3-deoxy-D-manno-octulosonate biosynthesis in Aureimonas fodinaquatilis

Class: Carbohydrate biosynthesis. Proteins placed by automatic annotation (unreviewed entries).

Sub-pathway: 3-deoxy-D-manno-octulosonate from D-ribulose 5-phosphate
Step 2 of 3: 3-deoxy-8-phosphooctulonate synthase (EC 2.5.1.55). Genes: kdsA (FPY71_08160, A0A5B0DX75)
  D-arabinose 5-phosphate + phosphoenolpyruvate + H2O = 3-deoxy-alpha-D-manno-2-octulosonate-8-phosphate + phosphate [RHEA:14053]
